Thiamine metabolism in Delftia sp. (strain Cs1-4)
Subsystem of Path2Models BMID000000141343, a genome-scale metabolic model of Delftia sp. (strain Cs1-4). It holds 11 reactions and 14 genes.
The model assigns no subsystems; reactions are grouped by the KEGG pathway of their KEGG reaction, so a group may be only a fragment of its pathway. Arrows are two-way because the pipeline did not curate directions.

reaction | equation | compartment | EC | gene rule | PMID
glycine oxidase | 2-iminoacetate <=> glycine | intracellular | 1.4.3.19 | DelCs14_3476 | -
L-cysteine:[ThiI] sulfurtransferase | L-cysteine zwitterion + [Enzyme]-cysteine <=> L-alanine zwitterion + [Enzyme]-S-sulfanylcysteine | intracellular | 2.8.1.7 | DelCs14_0808 or DelCs14_2800 | -
ATP:4-amino-2-methyl-5-phosphomethylpyrimidine phosphotransferase | 2-Methyl-4-amino-5-hydroxymethylpyrimidine diphosphate + ADP <=> ATP + 4-amino-2-methyl-5-phosphonatomethylpyrimidine(2-) | intracellular | 2.7.4.7 | DelCs14_3475 or DelCs14_4964 or MetaCyc_GH2F_3528_MONOMER | -
ATP:4-amino-5-hydroxymethyl-2-methylpyrimidine 5-phosphotransferase | H(+) + ADP + 4-amino-2-methyl-5-phosphonatomethylpyrimidine(2-) <=> ATP + 4-amino-5-hydroxymethyl-2-methylpyrimidine | intracellular | 2.7.1.49 | DelCs14_3475 or DelCs14_4964 or MetaCyc_GH2F_3528_MONOMER | -
R03472 | 4-amino-5-hydroxymethyl-2-methylpyrimidine <=> 5-amino-1-(5-phosphonato-D-ribosyl)imidazol-3-ium | intracellular | - | DelCs14_4339 | -
2-methyl-4-amino-5-hydroxymethylpyrimidine-diphosphate:4-methyl-5-(2-phosphoethyl)-thiazole 2-methyl-4-aminopyridine-5-methenyltransferase | H(+) + 2-Methyl-4-amino-5-hydroxymethylpyrimidine diphosphate + 4-methyl-5-(2-phosphonatooxyethyl)thiazole(2-) <=> diphosphate(3-) + thiamine(1+) monophosphate(2-) | intracellular | 2.5.1.3 | DelCs14_3479 or MetaCyc_GH2F_3532_MONOMER | -
ATP:thiamin-phosphate phosphotransferase | ATP + thiamine(1+) monophosphate(2-) <=> ADP + Thiamine diphosphate | intracellular | 2.7.4.16 | DelCs14_5825 or MetaCyc_GH2F_5908_MONOMER | -
Thiamin diphosphate phosphohydrolase | H2O + Thiamine diphosphate <=> H(+) + thiamine(1+) monophosphate(2-) + phosphate | intracellular | 3.6.1.15 | DelCs14_5825 | -
1-Deoxy-D-xylulose-5-phosphate pyruvate-lyase (carboxylating) | H(+) + pyruvate + D-glyceraldehyde 3-phosphate <=> CO(2) + 1-deoxy-D-xylulose 5-phosphate(2-) | intracellular | 2.2.1.7 | DelCs14_4446 or MetaCyc_GH2F_4520_MONOMER or MetaCyc_GH2F_5893_MONOMER | -
ATP:4-methyl-5-(2-hydroxyethyl)-thiazole 2-phosphotransferase | H(+) + ADP + 4-methyl-5-(2-phosphonatooxyethyl)thiazole(2-) <=> ATP + 5-(2-hydroxyethyl)-4-methylthiazole | intracellular | 2.7.1.50 | - | -
2-(2-carboxy-4-methylthiazol-5-yl)ethyl phosphate isomerase | 2-(2-carboxy-4-methylthiazol-5-yl)ethyl phosphate <=> (R,Z)- 2-(2-carboxy-4-methylthiazol-5(2H)-ylidene)ethyl phosphate | intracellular | 5.3.99.10 | - | -